One subsystem of Oribacterium_sp._NK2B42_[OrispNK2B42_FD]-draft (thh32/MiMiC2), a genome-scale metabolic model of Oribacterium sp. NK2B42: 3 reactions and 2 genes.

- MTTL + O-Acetyl-L-homoserine <-> H+ + Acetate + L-Methionine in the cytosol. O-acetyl-L-homoserine:methanethiol 3-amino-3-carboxypropyltransferase (EC 2.5.1.49), encoded by scaffold00001_197094_198368 or scaffold00033_35586_34327.
- O-Acetyl-L-homoserine + H2S -> Acetate + Homocysteine in the cytosol. O-acetyl-L-homoserine:hydrogen sulfide S-(3-amino-3-carboxypropyl)transferase (EC 2.5.1.49), encoded by scaffold00001_197094_198368 or scaffold00033_35586_34327.
- O-Acetyl-L-serine + H2S2O3 + trdrd -> H+ + Acetate + L-Cysteine + Sulfite + trdox in the cytosol. O3-acetyl-L-serine:thiosulfate 2-amino-2-carboxyethyltransferase (reducing, L-cysteine-forming) (EC 2.5.1.49), encoded by scaffold00001_197094_198368 or scaffold00033_35586_34327.

Subsystem: L-homocysteine biosynthesis